MapMan bin: Cellular respiration > oxidative phosphorylation > ATP synthase complex > membrane MF0 subcomplex > subunit g
Species: Punica granatum
Database: MapMan bin assignment (PLAZA 5.0)
Identifier: 2.4.6.1.5
Parent bin: Cellular respiration > oxidative phosphorylation > ATP synthase complex > membrane MF0 subcomplex

Genes assigned to this bin (3):
- PGR102G0810
- PGR102G2615
- PGR142G3014
